Menaquinone biosynthesis in Mycobacterium syngnathidarum

Class: Quinol/quinone metabolism. Proteins placed by automatic annotation (unreviewed entries).

Sub-pathway: menaquinol from 1,4-dihydroxy-2-naphthoate
Step 1 of 2: 1,4-dihydroxy-2-naphthoate polyprenyltransferase (EC 2.5.1.74). Genes: menA (BKG61_19600, A0A1S1JV94)
  an all-trans-polyprenyl diphosphate + 1,4-dihydroxy-2-naphthoate + H(+) = a 2-demethylmenaquinol + CO2 + diphosphate [RHEA:26478]
Step 2 of 2: demethylmenaquinone methyltransferase (EC 2.1.1.163). Genes: menG (BKG61_19855, A0A1S1JZ51)
  a 2-demethylmenaquinol + S-adenosyl-L-methionine = a menaquinol + S-adenosyl-L-homocysteine + H(+) [RHEA:42640]

Not placed at a step:
Member: o-succinylbenzoate synthase (EC 4.2.1.113). Genes: menC (BKG61_19795, A0A1Q9W466)
  (1R,6R)-6-hydroxy-2-succinyl-cyclohexa-2,4-diene-1-carboxylate = 2-succinylbenzoate + H2O [RHEA:10196]
Member: 2-succinyl-5-enolpyruvyl-6-hydroxy-3-cyclohexene-1-carboxylic-acid synthase (EC 2.2.1.9). Genes: menD (BKG61_19815, A0A1S1JZ65)
  isochorismate + 2-oxoglutarate + H(+) = 5-enolpyruvoyl-6-hydroxy-2-succinyl-cyclohex-3-ene-1-carboxylate + CO2 [RHEA:25593]
Member: 1,4-dihydroxy-2-naphthoyl-CoA synthase (EC 4.1.3.36). Genes: menB (BKG61_19740, A0A1S1JYD2)
  2-succinylbenzoyl-CoA + H(+) = 1,4-dihydroxy-2-naphthoyl-CoA + H2O [RHEA:26562]
